# External stimuli response > toxic compounds > arsenic > vacuolar sequestration > glutathione S-conjugate transporter

Organism: Actinidia chinensis
Source: MapMan bin assignment (PLAZA 5.0)

Genes assigned to this bin (1):
- Actinidia13482

Identifier: 26.7.2.4.1
Parent bin: External stimuli response > toxic compounds > arsenic > vacuolar sequestration
